Organism: Paenochrobactrum gallinarii. Proteins placed by automatic annotation (unreviewed entries).

Member: phenylacetate--CoA ligase (EC 6.2.1.30). Genes: FHS77_002093 (A0A841LYF7)
  2-phenylacetate + ATP + CoA = phenylacetyl-CoA + AMP + diphosphate [RHEA:20956]

Pathway: phenylacetate degradation (aromatic compound metabolism) in Paenochrobactrum gallinarii.
